Nitrate reduction (denitrification) in Allobosea lathyri

Class: Nitrogen metabolism. Proteins placed by automatic annotation (unreviewed entries).

Sub-pathway: dinitrogen from nitrate
Step 2 of 4: nitrite reductase (NO-forming) (EC 1.7.2.1). Genes: SAMN04488115_10618 (A0A1H6AQH1)
  nitric oxide + Fe(III)-[cytochrome c] + H2O = Fe(II)-[cytochrome c] + nitrite + 2 H(+) [RHEA:15233]
Step 4 of 4: nitrous-oxide reductase (EC 1.7.2.4). Genes: nosZ (SAMN04488115_10643, A0A1H6AP86)
  N2 + 2 Fe(III)-[cytochrome c] + H2O = nitrous oxide + 2 Fe(II)-[cytochrome c] + 2 H(+) [RHEA:43108]
